Pathway: Homologous recombination - Streptomyces harbinensis
KEGG pathway shar03440
Organism: Streptomyces harbinensis (Prokaryotes > Bacteria > Actinomycetota > Streptomyces)
Genes are placed on KEGG's reference pathway by orthology. The organism may not use every step.
Only part of this genome's gene assignments is listed here.
Class: Genetic Information Processing > Replication and repair

Genes:
- HUT13_22490: polyribonucleotide nucleotidyltransferase [K00962; EC 2.7.7.8]
- ruvC (HUT13_02565): crossover junction endodeoxyribonuclease RuvC [K01159; EC 3.1.21.10]
- dnaB (HUT13_13830): replicative DNA helicase [K02314; EC 5.6.2.3]
- HUT13_07755: DNA primase [K02316; EC 2.7.7.101]
- polA (HUT13_05265): DNA polymerase I [K02335; EC 2.7.7.7]
- dnaE (HUT13_05770): DNA polymerase III subunit alpha [K02337; EC 2.7.7.7]
- dnaN (HUT13_13985): DNA polymerase III subunit beta [K02338; EC 2.7.7.7]
- holA (HUT13_08220): DNA polymerase III subunit delta [K02340; EC 2.7.7.7]
- HUT13_12620: DNA polymerase III subunit delta' [K02341; EC 2.7.7.7]
- HUT13_04635: DEDDh family exonuclease [K02342; EC 2.7.7.7]
- HUT13_13050: DNA polymerase III subunit gamma and tau [K02343; EC 2.7.7.7]
- ruvB (HUT13_02555): Holliday junction branch migration DNA helicase RuvB [K03551; EC 5.6.2.4]
- recA (HUT13_22610): recombination protein RecA [K03553]
- HUT13_11080: ATP-dependent RecD-like DNA helicase [K03581; EC 3.1.11.5]
- recO (HUT13_08040): DNA repair protein RecO (recombination protein O) [K03584]
- recF (HUT13_13995): DNA replication and repair protein RecF [K03629]
- recN (HUT13_04425): DNA repair protein RecN (Recombination protein N) [K03631]
- HUT13_22815: RecQ family ATP-dependent DNA helicase [K03654; EC 5.6.2.4]
- recG (HUT13_21845): ATP-dependent DNA helicase RecG [K03655; EC 5.6.2.4]
- pcrA (HUT13_17210): DNA helicase PcrA [K03657; EC 5.6.2.4]
- HUT13_18630: ATP-dependent helicase [K03657; EC 5.6.2.4]
- HUT13_18645: ATP-dependent DNA helicase UvrD2 [K03657; EC 5.6.2.4]
- HUT13_02345: primosomal protein N' [K04066; EC 5.6.2.4]
- recR (HUT13_13040): recombination protein RecR [K06187]
